Tricarboxylic acid cycle in Candidatus Electrothrix marina

Class: Carbohydrate metabolism. Proteins placed by automatic annotation (unreviewed entries).

Sub-pathway: isocitrate from oxaloacetate
Step 1 of 2: citrate synthase (unknown stereospecificity) (EC 2.3.3.16); citrate (Si)-synthase (EC 2.3.3.1). Genes: VU01_12573 (A0A444JCP0)
  oxaloacetate + acetyl-CoA + H2O = citrate + CoA + H(+) [RHEA:16845]
